One subsystem of AGORA2 Anaerostipes caccae ERR2221232, a genome-scale metabolic model of Anaerostipes caccae ERR2221232, version 2.01: 18 reactions and 44 genes.

- Aminoacetaldehyde + H2O + NAD+ <-> Glycine + 2 H+ + NADH in the cytosol. aldehyde dehydrogenase (aminoacetaldehyde, nad[c]) (EC 1.2.1.3), encoded by ERR2221232.contigs.RAST.CDS.2285.
- D-Glyceraldehyde + H+ + NADH <-> Glycerol + NAD+ in the cytosol. alcohol dehydrogenase (glycerol) (EC 1.1.1.1), encoded by ERR2221232.contigs.RAST.CDS.2908 or ERR2221232.contigs.RAST.CDS.576 or ERR2221232.contigs.RAST.CDS.11 or ERR2221232.contigs.RAST.CDS.1474 or ERR2221232.contigs.RAST.CDS.2393 or ERR2221232.contigs.RAST.CDS.1469 or ERR2221232.contigs.RAST.CDS.947 or ERR2221232.contigs.RAST.CDS.2928 or ERR2221232.contigs.RAST.CDS.2835.
- butanol + NAD+ <-> Butanal + H+ + NADH in the cytosol. alcohol dehydrogenase (butanol) (EC 1.1.1.-), encoded by unknown gene and (ERR2221232.contigs.RAST.CDS.1730 or ERR2221232.contigs.RAST.CDS.1836 or ERR2221232.contigs.RAST.CDS.2749 or ERR2221232.contigs.RAST.CDS.3224 or ERR2221232.contigs.RAST.CDS.2389 or ERR2221232.contigs.RAST.CDS.2913 or ERR2221232.contigs.RAST.CDS.2572 or ERR2221232.contigs.RAST.CDS.1706).
- glycerone + Phosphoenolpyruvate -> Dihydroxyacetone phosphate + Pyruvate in the cytosol. Dihydroxyacetone phosphotransferase (EC 2.7.1.121), encoded by (ERR2221232.contigs.RAST.CDS.1028 or ERR2221232.contigs.RAST.CDS.1547) or (ERR2221232.contigs.RAST.CDS.1029 or ERR2221232.contigs.RAST.CDS.1546).
- Dihydroxyacetone phosphate -> methylglyoxal + phosphate in the cytosol. Methylglyoxal Synthase (EC 4.2.3.3), encoded by ERR2221232.contigs.RAST.CDS.696 or ERR2221232.contigs.RAST.CDS.788.
- Reduced glutathione + methylglyoxal -> (R)-S-lactoylglutathionate(1-) in the cytosol. Lactoylglutathione Lyase (EC 4.4.1.5), encoded by ERR2221232.contigs.RAST.CDS.217.
- H2O + (R)-S-lactoylglutathionate(1-) -> Reduced glutathione + H+ + D-lactate in the cytosol. Hydroxyacylglutathione Hydrolase (EC 3.1.2.6), encoded by ERR2221232.contigs.RAST.CDS.2422.
- D-lactate + NAD+ <-> H+ + NADH + Pyruvate in the cytosol. D-Lactate Dehydrogenase (EC 1.1.1.28), no gene assigned.
- CoA + Pyruvate -> Acetyl-CoA + Formate in the cytosol. pyruvate formate lyase (EC 2.3.1.54), encoded by (ERR2221232.contigs.RAST.CDS.2826 or ERR2221232.contigs.RAST.CDS.1724 or ERR2221232.contigs.RAST.CDS.1197 or ERR2221232.contigs.RAST.CDS.1105) or (ERR2221232.contigs.RAST.CDS.1725 or ERR2221232.contigs.RAST.CDS.2825 or ERR2221232.contigs.RAST.CDS.1104 or ERR2221232.contigs.RAST.CDS.1198).
- Acetyl-CoA + Carboxybiotin-carboxyl-carrier protein -> Holocarboxylase (biotin covalent bound to Lys residue of apoC) + Malonyl-CoA in the cytosol. Acetyl-CoA:carbon-dioxide ligase (ADP-forming) (EC 6.4.1.2), encoded by ERR2221232.contigs.RAST.CDS.1260 and ERR2221232.contigs.RAST.CDS.1259.
- Acetyl-CoA + CO2 + Reduced ferredoxin <-> CoA + Oxidized ferredoxin + H+ + Pyruvate in the cytosol. Pyruvate-flavodoxin oxidoreductase (EC 1.2.7.-) (EC 1.2.7.1), encoded by ERR2221232.contigs.RAST.CDS.279.
- Acetyl-CoA + phosphate <-> Acetyl phosphate + CoA in the cytosol. phosphotransacetylase (EC 2.3.1.8), encoded by ERR2221232.contigs.RAST.CDS.820.
- Acetate + ATP <-> Acetyl phosphate + ADP in the cytosol. acetate kinase (EC 2.7.2.1), encoded by ERR2221232.contigs.RAST.CDS.819.
- Acetyl phosphate + H2O -> Acetate + H+ + phosphate in the cytosol. acylphosphatase (2) (EC 3.6.1.7), encoded by ERR2221232.contigs.RAST.CDS.827.
- 2 Ferricytochrome c + L-lactate -> 2 Ferrocytochrome C + 2 H+ + Pyruvate in the cytosol. L-Lactate dehydrogenase, irreversible, encoded by ERR2221232.contigs.RAST.CDS.2323 or ERR2221232.contigs.RAST.CDS.612 or ERR2221232.contigs.RAST.CDS.227.
- L-lactate + Ubiquinone-8 -> Pyruvate + Ubiquinol-8 in the cytosol. L-Lactate dehydrogenase (ubiquinone) (EC 1.1.2.3), encoded by ERR2221232.contigs.RAST.CDS.2323 or ERR2221232.contigs.RAST.CDS.612 or ERR2221232.contigs.RAST.CDS.227.
- L-lactate + Menaquinone 8 -> Menaquinol 8 + Pyruvate in the cytosol. L-Lactate dehydrogenase (menaquinone) (EC 1.1.2.3), encoded by ERR2221232.contigs.RAST.CDS.2323 or ERR2221232.contigs.RAST.CDS.612 or ERR2221232.contigs.RAST.CDS.227.
- L-malate + NADP+ -> CO2 + NADPH + Pyruvate in the cytosol. Malic Enzyme (NADP) (EC 1.1.1.40), encoded by ERR2221232.contigs.RAST.CDS.1644.

Genes: ERR2221232.contigs.RAST.CDS.2285, ERR2221232.contigs.RAST.CDS.1260, ERR2221232.contigs.RAST.CDS.1259, ERR2221232.contigs.RAST.CDS.819, ERR2221232.contigs.RAST.CDS.827, ERR2221232.contigs.RAST.CDS.2908, ERR2221232.contigs.RAST.CDS.576, ERR2221232.contigs.RAST.CDS.11, ERR2221232.contigs.RAST.CDS.1474, ERR2221232.contigs.RAST.CDS.2393, ERR2221232.contigs.RAST.CDS.1469, ERR2221232.contigs.RAST.CDS.947, ERR2221232.contigs.RAST.CDS.2928, ERR2221232.contigs.RAST.CDS.2835, ERR2221232.contigs.RAST.CDS.1730, ERR2221232.contigs.RAST.CDS.1836, ERR2221232.contigs.RAST.CDS.2749, ERR2221232.contigs.RAST.CDS.3224, ERR2221232.contigs.RAST.CDS.2389, ERR2221232.contigs.RAST.CDS.2913, ERR2221232.contigs.RAST.CDS.2572, ERR2221232.contigs.RAST.CDS.1706, ERR2221232.contigs.RAST.CDS.1028, ERR2221232.contigs.RAST.CDS.1547, ERR2221232.contigs.RAST.CDS.1029, ERR2221232.contigs.RAST.CDS.1546, ERR2221232.contigs.RAST.CDS.2422, ERR2221232.contigs.RAST.CDS.217, ERR2221232.contigs.RAST.CDS.2323, ERR2221232.contigs.RAST.CDS.612, ERR2221232.contigs.RAST.CDS.227, ERR2221232.contigs.RAST.CDS.1644, ERR2221232.contigs.RAST.CDS.696, ERR2221232.contigs.RAST.CDS.788, ERR2221232.contigs.RAST.CDS.2826, ERR2221232.contigs.RAST.CDS.1724, ERR2221232.contigs.RAST.CDS.1197, ERR2221232.contigs.RAST.CDS.1105, ERR2221232.contigs.RAST.CDS.1725, ERR2221232.contigs.RAST.CDS.2825, ERR2221232.contigs.RAST.CDS.1104, ERR2221232.contigs.RAST.CDS.1198, ERR2221232.contigs.RAST.CDS.279, ERR2221232.contigs.RAST.CDS.820

Subsystem: Pyruvate metabolism